Carubv10014552m.g targets
Capsella rubella, PlantRegMap

Method: promoter scan with the factor's binding motif, no further support

Genes with the motif in their promoter (996):
Carubv10000002m.g, Carubv10000043m.g, Carubv10000116m.g, Carubv10000168m.g, Carubv10000215m.g, Carubv10000237m.g, Carubv10000294m.g, Carubv10000401m.g, Carubv10000468m.g, Carubv10000556m.g, Carubv10000573m.g, Carubv10000580m.g, Carubv10000628m.g, Carubv10000649m.g, Carubv10000670m.g, Carubv10000693m.g, Carubv10000713m.g, Carubv10000715m.g, Carubv10000754m.g, Carubv10000791m.g, Carubv10000851m.g, Carubv10000869m.g, Carubv10000883m.g, Carubv10000893m.g, Carubv10000904m.g,
Carubv10000951m.g, Carubv10000968m.g, Carubv10001002m.g, Carubv10001004m.g, Carubv10001052m.g, Carubv10001076m.g, Carubv10001126m.g, Carubv10001149m.g, Carubv10001155m.g, Carubv10001168m.g, Carubv10001175m.g, Carubv10001230m.g, Carubv10001255m.g, Carubv10001335m.g, Carubv10001370m.g, Carubv10001391m.g, Carubv10001403m.g, Carubv10001412m.g, Carubv10001419m.g, Carubv10001432m.g, Carubv10001456m.g, Carubv10001476m.g, Carubv10001508m.g, Carubv10001657m.g, Carubv10001665m.g,
Carubv10001705m.g, Carubv10001731m.g, Carubv10001749m.g, Carubv10001822m.g, Carubv10001893m.g, Carubv10001894m.g, Carubv10001978m.g, Carubv10002051m.g, Carubv10002075m.g, Carubv10002081m.g, Carubv10002126m.g, Carubv10002203m.g, Carubv10002204m.g, Carubv10002213m.g, Carubv10002214m.g, Carubv10002247m.g, Carubv10002268m.g, Carubv10002286m.g, Carubv10002297m.g, Carubv10002312m.g, Carubv10002363m.g, Carubv10002403m.g, Carubv10002414m.g, Carubv10002433m.g, Carubv10002434m.g,
Carubv10002453m.g, Carubv10002486m.g, Carubv10002499m.g, Carubv10002515m.g, Carubv10002517m.g, Carubv10002518m.g, Carubv10002551m.g, Carubv10002557m.g, Carubv10002589m.g, Carubv10002598m.g, Carubv10002605m.g, Carubv10002627m.g, Carubv10002632m.g, Carubv10002775m.g, Carubv10002816m.g, Carubv10002898m.g, Carubv10002930m.g, Carubv10002941m.g, Carubv10002944m.g, Carubv10002982m.g, Carubv10002985m.g, Carubv10003023m.g, Carubv10003051m.g, Carubv10003102m.g, Carubv10003133m.g,
Carubv10003150m.g, Carubv10003199m.g, Carubv10003217m.g, Carubv10003219m.g, Carubv10003259m.g, Carubv10003270m.g, Carubv10003278m.g, Carubv10003324m.g, Carubv10003332m.g, Carubv10003384m.g, Carubv10003386m.g, Carubv10003392m.g, Carubv10003422m.g, Carubv10003433m.g, Carubv10003437m.g, Carubv10003457m.g, Carubv10003460m.g, Carubv10003475m.g, Carubv10003496m.g, Carubv10003519m.g, Carubv10003520m.g, Carubv10003537m.g, Carubv10003542m.g, Carubv10003546m.g, Carubv10003549m.g,
Carubv10003561m.g, Carubv10003614m.g, Carubv10003629m.g, Carubv10003650m.g, Carubv10003670m.g, Carubv10003675m.g, Carubv10003683m.g, Carubv10003699m.g, Carubv10003704m.g, Carubv10003725m.g, Carubv10003768m.g, Carubv10003791m.g, Carubv10003795m.g, Carubv10003803m.g, Carubv10003813m.g, Carubv10003828m.g, Carubv10003887m.g, Carubv10003963m.g, Carubv10004025m.g, Carubv10004035m.g, Carubv10004146m.g, Carubv10004156m.g, Carubv10004329m.g, Carubv10004336m.g, Carubv10004360m.g,
Carubv10004375m.g, Carubv10004459m.g, Carubv10004464m.g, Carubv10004480m.g, Carubv10004491m.g, Carubv10004492m.g, Carubv10004509m.g, Carubv10004629m.g, Carubv10004662m.g, Carubv10004663m.g, Carubv10004754m.g, Carubv10004770m.g, Carubv10004780m.g, Carubv10004786m.g, Carubv10004921m.g, Carubv10004987m.g, Carubv10005035m.g, Carubv10005074m.g, Carubv10005119m.g, Carubv10005125m.g, Carubv10005145m.g, Carubv10005146m.g, Carubv10005188m.g, Carubv10005191m.g, Carubv10005210m.g,
Carubv10005242m.g, Carubv10005418m.g, Carubv10005456m.g, Carubv10005467m.g, Carubv10005515m.g, Carubv10005526m.g, Carubv10005543m.g, Carubv10005549m.g, Carubv10005674m.g, Carubv10005714m.g, Carubv10005725m.g, Carubv10005744m.g, Carubv10005772m.g, Carubv10005788m.g, Carubv10005799m.g, Carubv10005808m.g, Carubv10005841m.g, Carubv10005937m.g, Carubv10005945m.g, Carubv10005961m.g, Carubv10006019m.g, Carubv10006030m.g, Carubv10006031m.g, Carubv10006075m.g, Carubv10006147m.g,
Carubv10006195m.g, Carubv10006257m.g, Carubv10006302m.g, Carubv10006304m.g, Carubv10006342m.g, Carubv10006386m.g, Carubv10006396m.g, Carubv10006410m.g, Carubv10006433m.g, Carubv10006448m.g, Carubv10006468m.g, Carubv10006481m.g, Carubv10006487m.g, Carubv10006531m.g, Carubv10006591m.g, Carubv10006615m.g, Carubv10006658m.g, Carubv10006667m.g, Carubv10006698m.g, Carubv10006709m.g, Carubv10006728m.g, Carubv10006731m.g, Carubv10006790m.g, Carubv10006809m.g, Carubv10006810m.g,
Carubv10006816m.g, Carubv10006832m.g, Carubv10006836m.g, Carubv10006886m.g, Carubv10006908m.g, Carubv10006921m.g, Carubv10006961m.g, Carubv10006965m.g, Carubv10006967m.g, Carubv10006984m.g, Carubv10006986m.g, Carubv10007015m.g, Carubv10007028m.g, Carubv10007033m.g, Carubv10007035m.g, Carubv10007039m.g, Carubv10007048m.g, Carubv10007062m.g, Carubv10007082m.g, Carubv10007086m.g, Carubv10007173m.g, Carubv10007176m.g, Carubv10007177m.g, Carubv10007183m.g, Carubv10007184m.g,
Carubv10007198m.g, Carubv10007214m.g, Carubv10007239m.g, Carubv10007245m.g, Carubv10007285m.g, Carubv10007296m.g, Carubv10007297m.g, Carubv10007329m.g, Carubv10007334m.g, Carubv10007362m.g, Carubv10007365m.g, Carubv10007372m.g, Carubv10007381m.g, Carubv10007408m.g, Carubv10007446m.g, Carubv10007450m.g, Carubv10007476m.g, Carubv10007486m.g, Carubv10007495m.g, Carubv10007496m.g, Carubv10007561m.g, Carubv10007586m.g, Carubv10007592m.g, Carubv10007603m.g, Carubv10007622m.g,
Carubv10007635m.g, Carubv10007678m.g, Carubv10007680m.g, Carubv10007682m.g, Carubv10007713m.g, Carubv10007727m.g, Carubv10007755m.g, Carubv10007782m.g, Carubv10007784m.g, Carubv10007838m.g, Carubv10007850m.g, Carubv10007857m.g, Carubv10007871m.g, Carubv10007872m.g, Carubv10007973m.g, Carubv10007980m.g, Carubv10008007m.g, Carubv10008099m.g, Carubv10008122m.g, Carubv10008126m.g, Carubv10008127m.g, Carubv10008229m.g, Carubv10008236m.g, Carubv10008253m.g, Carubv10008255m.g,
Carubv10008264m.g, Carubv10008303m.g, Carubv10008321m.g, Carubv10008334m.g, Carubv10008337m.g, Carubv10008493m.g, Carubv10008608m.g, Carubv10008618m.g, Carubv10008623m.g, Carubv10008645m.g, Carubv10008673m.g, Carubv10008713m.g, Carubv10008729m.g, Carubv10008744m.g, Carubv10008775m.g, Carubv10008854m.g, Carubv10008889m.g, Carubv10008930m.g, Carubv10008939m.g, Carubv10008942m.g, Carubv10008965m.g, Carubv10008986m.g, Carubv10009006m.g, Carubv10009044m.g, Carubv10009047m.g,
Carubv10009067m.g, Carubv10009120m.g, Carubv10009157m.g, Carubv10009192m.g, Carubv10009194m.g, Carubv10009233m.g, Carubv10009235m.g, Carubv10009258m.g, Carubv10009313m.g, Carubv10009323m.g, Carubv10009364m.g, Carubv10009373m.g, Carubv10009421m.g, Carubv10009429m.g, Carubv10009430m.g, Carubv10009432m.g, Carubv10009443m.g, Carubv10009460m.g, Carubv10009477m.g, Carubv10009490m.g, Carubv10009626m.g, Carubv10009675m.g, Carubv10009678m.g, Carubv10009724m.g, Carubv10009736m.g,
Carubv10009753m.g, Carubv10009754m.g, Carubv10009793m.g, Carubv10009816m.g, Carubv10009822m.g, Carubv10009851m.g, Carubv10009890m.g, Carubv10010028m.g, Carubv10010081m.g, Carubv10010100m.g, Carubv10010114m.g, Carubv10010133m.g, Carubv10010149m.g, Carubv10010175m.g, Carubv10010216m.g, Carubv10010355m.g, Carubv10010383m.g, Carubv10010406m.g, Carubv10010431m.g, Carubv10010493m.g, Carubv10010555m.g, Carubv10010584m.g, Carubv10010586m.g, Carubv10010626m.g, Carubv10010677m.g,
Carubv10010706m.g, Carubv10010738m.g, Carubv10010799m.g, Carubv10010854m.g, Carubv10010859m.g, Carubv10010867m.g, Carubv10010941m.g, Carubv10010978m.g, Carubv10010989m.g, Carubv10010997m.g, Carubv10011002m.g, Carubv10011032m.g, Carubv10011096m.g, Carubv10011100m.g, Carubv10011180m.g, Carubv10011261m.g, Carubv10011285m.g, Carubv10011333m.g, Carubv10011348m.g, Carubv10011374m.g, Carubv10011375m.g, Carubv10011379m.g, Carubv10011397m.g, Carubv10011400m.g, Carubv10011519m.g,
Carubv10011546m.g, Carubv10011563m.g, Carubv10011579m.g, Carubv10011598m.g, Carubv10011616m.g, Carubv10011629m.g, Carubv10011684m.g, Carubv10011733m.g, Carubv10011737m.g, Carubv10011797m.g, Carubv10011825m.g, Carubv10011844m.g, Carubv10011847m.g, Carubv10011854m.g, Carubv10011865m.g, Carubv10011890m.g, Carubv10011904m.g, Carubv10011912m.g, Carubv10011913m.g, Carubv10011955m.g, Carubv10011995m.g, Carubv10012014m.g, Carubv10012015m.g, Carubv10012073m.g, Carubv10012099m.g,
Carubv10012101m.g, Carubv10012111m.g, Carubv10012119m.g, Carubv10012166m.g, Carubv10012169m.g, Carubv10012208m.g, Carubv10012217m.g, Carubv10012258m.g, Carubv10012284m.g, Carubv10012365m.g, Carubv10012383m.g, Carubv10012385m.g, Carubv10012420m.g, Carubv10012421m.g, Carubv10012497m.g, Carubv10012500m.g, Carubv10012511m.g, Carubv10012624m.g, Carubv10012692m.g, Carubv10012693m.g, Carubv10012707m.g, Carubv10012708m.g, Carubv10012715m.g, Carubv10012716m.g, Carubv10012726m.g,
Carubv10012727m.g, Carubv10012731m.g, Carubv10012750m.g, Carubv10012779m.g, Carubv10012789m.g, Carubv10012830m.g, Carubv10012856m.g, Carubv10012865m.g, Carubv10012879m.g, Carubv10012949m.g, Carubv10012954m.g, Carubv10013038m.g, Carubv10013044m.g, Carubv10013099m.g, Carubv10013102m.g, Carubv10013114m.g, Carubv10013149m.g, Carubv10013152m.g, Carubv10013203m.g, Carubv10013215m.g, Carubv10013222m.g, Carubv10013239m.g, Carubv10013258m.g, Carubv10013272m.g, Carubv10013344m.g,
Carubv10013474m.g, Carubv10013483m.g, Carubv10013499m.g, Carubv10013521m.g, Carubv10013524m.g, Carubv10013525m.g, Carubv10013545m.g, Carubv10013578m.g, Carubv10013687m.g, Carubv10013760m.g, Carubv10013778m.g, Carubv10013805m.g, Carubv10013806m.g, Carubv10013823m.g, Carubv10013834m.g, Carubv10013841m.g, Carubv10013865m.g, Carubv10013867m.g, Carubv10013880m.g, Carubv10013948m.g, Carubv10013959m.g, Carubv10013964m.g, Carubv10014046m.g, Carubv10014115m.g, Carubv10014186m.g,
Carubv10014214m.g, Carubv10014225m.g, Carubv10014235m.g, Carubv10014285m.g, Carubv10014357m.g, Carubv10014378m.g, Carubv10014490m.g, Carubv10014510m.g, Carubv10014561m.g, Carubv10014583m.g, Carubv10014609m.g, Carubv10014635m.g, Carubv10014647m.g, Carubv10014648m.g, Carubv10014656m.g, Carubv10014675m.g, Carubv10014679m.g, Carubv10014682m.g, Carubv10014688m.g, Carubv10014702m.g, Carubv10014716m.g, Carubv10014741m.g, Carubv10014751m.g, Carubv10014768m.g, Carubv10014795m.g,
Carubv10014966m.g, Carubv10014979m.g, Carubv10015003m.g, Carubv10015014m.g, Carubv10015032m.g, Carubv10015033m.g, Carubv10015039m.g, Carubv10015066m.g, Carubv10015092m.g, Carubv10015120m.g, Carubv10015173m.g, Carubv10015238m.g, Carubv10015239m.g, Carubv10015257m.g, Carubv10015293m.g, Carubv10015334m.g, Carubv10015346m.g, Carubv10015350m.g, Carubv10015367m.g, Carubv10015392m.g, Carubv10015396m.g, Carubv10015403m.g, Carubv10015411m.g, Carubv10015420m.g, Carubv10015430m.g,
Carubv10015436m.g, Carubv10015438m.g, Carubv10015448m.g, Carubv10015547m.g, Carubv10015561m.g, Carubv10015564m.g, Carubv10015604m.g, Carubv10015628m.g, Carubv10015645m.g, Carubv10015656m.g, Carubv10015676m.g, Carubv10015696m.g, Carubv10015713m.g, Carubv10015716m.g, Carubv10015718m.g, Carubv10015735m.g, Carubv10015819m.g, Carubv10015825m.g, Carubv10015833m.g, Carubv10015844m.g, Carubv10015852m.g, Carubv10015865m.g, Carubv10015891m.g, Carubv10015911m.g, Carubv10015976m.g,
Carubv10016093m.g, Carubv10016134m.g, Carubv10016139m.g, Carubv10016141m.g, Carubv10016179m.g, Carubv10016193m.g, Carubv10016270m.g, Carubv10016276m.g, Carubv10016288m.g, Carubv10016315m.g, Carubv10016325m.g, Carubv10016344m.g, Carubv10016347m.g, Carubv10016359m.g, Carubv10016396m.g, Carubv10016430m.g, Carubv10016466m.g, Carubv10016517m.g, Carubv10016558m.g, Carubv10016663m.g, Carubv10016687m.g, Carubv10016747m.g, Carubv10016771m.g, Carubv10016819m.g, Carubv10016859m.g,
Carubv10016908m.g, Carubv10016984m.g, Carubv10017008m.g, Carubv10017052m.g, Carubv10017069m.g, Carubv10017083m.g, Carubv10017143m.g, Carubv10017183m.g, Carubv10017211m.g, Carubv10017219m.g, Carubv10017226m.g, Carubv10017332m.g, Carubv10017364m.g, Carubv10017375m.g, Carubv10017378m.g, Carubv10017448m.g, Carubv10017457m.g, Carubv10017463m.g, Carubv10017535m.g, Carubv10017549m.g, Carubv10017567m.g, Carubv10017582m.g, Carubv10017586m.g, Carubv10017645m.g, Carubv10017716m.g,
Carubv10017717m.g, Carubv10017753m.g, Carubv10017833m.g, Carubv10017850m.g, Carubv10017903m.g, Carubv10017945m.g, Carubv10017976m.g, Carubv10018008m.g, Carubv10018017m.g, Carubv10018020m.g, Carubv10018030m.g, Carubv10018031m.g, Carubv10018040m.g, Carubv10018087m.g, Carubv10018094m.g, Carubv10018195m.g, Carubv10018237m.g, Carubv10018255m.g, Carubv10018296m.g, Carubv10018305m.g, Carubv10018315m.g, Carubv10018320m.g, Carubv10018344m.g, Carubv10018362m.g, Carubv10018385m.g,
Carubv10018388m.g, Carubv10018407m.g, Carubv10018477m.g, Carubv10018492m.g, Carubv10018498m.g, Carubv10018503m.g, Carubv10018526m.g, Carubv10018555m.g, Carubv10018561m.g, Carubv10018566m.g, Carubv10018580m.g, Carubv10018658m.g, Carubv10018751m.g, Carubv10018774m.g, Carubv10018820m.g, Carubv10018870m.g, Carubv10018874m.g, Carubv10018904m.g, Carubv10018956m.g, Carubv10018972m.g, Carubv10018993m.g, Carubv10019005m.g, Carubv10019011m.g, Carubv10019047m.g, Carubv10019053m.g,
Carubv10019063m.g, Carubv10019079m.g, Carubv10019093m.g, Carubv10019110m.g, Carubv10019115m.g, Carubv10019139m.g, Carubv10019169m.g, Carubv10019191m.g, Carubv10019193m.g, Carubv10019235m.g, Carubv10019248m.g, Carubv10019249m.g, Carubv10019270m.g, Carubv10019272m.g, Carubv10019286m.g, Carubv10019324m.g, Carubv10019356m.g, Carubv10019368m.g, Carubv10019383m.g, Carubv10019419m.g, Carubv10019452m.g, Carubv10019455m.g, Carubv10019459m.g, Carubv10019547m.g, Carubv10019567m.g,
Carubv10019589m.g, Carubv10019597m.g, Carubv10019647m.g, Carubv10019661m.g, Carubv10019690m.g, Carubv10019696m.g, Carubv10019825m.g, Carubv10019861m.g, Carubv10019902m.g, Carubv10019968m.g, Carubv10019970m.g, Carubv10019983m.g, Carubv10019991m.g, Carubv10020081m.g, Carubv10020111m.g, Carubv10020132m.g, Carubv10020155m.g, Carubv10020374m.g, Carubv10020408m.g, Carubv10020430m.g, Carubv10020443m.g, Carubv10020477m.g, Carubv10020490m.g, Carubv10020547m.g, Carubv10020593m.g,
Carubv10020608m.g, Carubv10020665m.g, Carubv10020683m.g, Carubv10020707m.g, Carubv10020709m.g, Carubv10020726m.g, Carubv10020756m.g, Carubv10020810m.g, Carubv10020871m.g, Carubv10020877m.g, Carubv10020996m.g, Carubv10021033m.g, Carubv10021127m.g, Carubv10021128m.g, Carubv10021156m.g, Carubv10021169m.g, Carubv10021190m.g, Carubv10021208m.g, Carubv10021245m.g, Carubv10021270m.g, Carubv10021297m.g, Carubv10021355m.g, Carubv10021365m.g, Carubv10021367m.g, Carubv10021386m.g,
Carubv10021387m.g, Carubv10021404m.g, Carubv10021414m.g, Carubv10021438m.g, Carubv10021466m.g, Carubv10021495m.g, Carubv10021533m.g, Carubv10021546m.g, Carubv10021568m.g, Carubv10021608m.g, Carubv10021614m.g, Carubv10021661m.g, Carubv10021686m.g, Carubv10021714m.g, Carubv10021734m.g, Carubv10021782m.g, Carubv10021804m.g, Carubv10021817m.g, Carubv10021824m.g, Carubv10021851m.g, Carubv10021852m.g, Carubv10021873m.g, Carubv10021944m.g, Carubv10022007m.g, Carubv10022029m.g,
Carubv10022067m.g, Carubv10022077m.g, Carubv10022142m.g, Carubv10022147m.g, Carubv10022155m.g, Carubv10022156m.g, Carubv10022171m.g, Carubv10022247m.g, Carubv10022273m.g, Carubv10022291m.g, Carubv10022326m.g, Carubv10022330m.g, Carubv10022343m.g, Carubv10022345m.g, Carubv10022360m.g, Carubv10022371m.g, Carubv10022427m.g, Carubv10022443m.g, Carubv10022457m.g, Carubv10022480m.g, Carubv10022530m.g, Carubv10022536m.g, Carubv10022537m.g, Carubv10022647m.g, Carubv10022673m.g,
Carubv10022706m.g, Carubv10022810m.g, Carubv10022819m.g, Carubv10022838m.g, Carubv10022933m.g, Carubv10022946m.g, Carubv10022991m.g, Carubv10023093m.g, Carubv10023129m.g, Carubv10023192m.g, Carubv10023217m.g, Carubv10023230m.g, Carubv10023428m.g, Carubv10023511m.g, Carubv10023650m.g, Carubv10023679m.g, Carubv10023695m.g, Carubv10023713m.g, Carubv10023726m.g, Carubv10023785m.g, Carubv10023832m.g, Carubv10023837m.g, Carubv10023867m.g, Carubv10023871m.g, Carubv10023970m.g,
Carubv10023982m.g, Carubv10024042m.g, Carubv10024067m.g, Carubv10024100m.g, Carubv10024178m.g, Carubv10024222m.g, Carubv10024236m.g, Carubv10024328m.g, Carubv10024352m.g, Carubv10024353m.g, Carubv10024378m.g, Carubv10024413m.g, Carubv10024417m.g, Carubv10024445m.g, Carubv10024499m.g, Carubv10024530m.g, Carubv10024531m.g, Carubv10024536m.g, Carubv10024579m.g, Carubv10024581m.g, Carubv10024603m.g, Carubv10024606m.g, Carubv10024644m.g, Carubv10024678m.g, Carubv10024683m.g,
Carubv10024693m.g, Carubv10024721m.g, Carubv10024725m.g, Carubv10024746m.g, Carubv10024769m.g, Carubv10024780m.g, Carubv10024798m.g, Carubv10024826m.g, Carubv10024861m.g, Carubv10024876m.g, Carubv10024904m.g, Carubv10024924m.g, Carubv10024973m.g, Carubv10025061m.g, Carubv10025065m.g, Carubv10025110m.g, Carubv10025113m.g, Carubv10025135m.g, Carubv10025171m.g, Carubv10025192m.g, Carubv10025196m.g, Carubv10025204m.g, Carubv10025227m.g, Carubv10025255m.g, Carubv10025265m.g,
Carubv10025272m.g, Carubv10025302m.g, Carubv10025309m.g, Carubv10025324m.g, Carubv10025400m.g, Carubv10025411m.g, Carubv10025418m.g, Carubv10025435m.g, Carubv10025471m.g, Carubv10025477m.g, Carubv10025490m.g, Carubv10025554m.g, Carubv10025563m.g, Carubv10025593m.g, Carubv10025596m.g, Carubv10025626m.g, Carubv10025632m.g, Carubv10025669m.g, Carubv10025700m.g, Carubv10025703m.g, Carubv10025749m.g, Carubv10025757m.g, Carubv10025834m.g, Carubv10025836m.g, Carubv10025873m.g,
Carubv10025920m.g, Carubv10025957m.g, Carubv10025969m.g, Carubv10025979m.g, Carubv10026110m.g, Carubv10026133m.g, Carubv10026159m.g, Carubv10026169m.g, Carubv10026172m.g, Carubv10026182m.g, Carubv10026210m.g, Carubv10026262m.g, Carubv10026279m.g, Carubv10026297m.g, Carubv10026312m.g, Carubv10026376m.g, Carubv10026389m.g, Carubv10026432m.g, Carubv10026456m.g, Carubv10026572m.g, Carubv10026590m.g, Carubv10026613m.g, Carubv10026624m.g, Carubv10026661m.g, Carubv10026681m.g,
Carubv10026739m.g, Carubv10026797m.g, Carubv10026815m.g, Carubv10026826m.g, Carubv10026879m.g, Carubv10026919m.g, Carubv10026928m.g, Carubv10026936m.g, Carubv10026962m.g, Carubv10026965m.g, Carubv10026986m.g, Carubv10026991m.g, Carubv10027031m.g, Carubv10027047m.g, Carubv10027066m.g, Carubv10027072m.g, Carubv10027136m.g, Carubv10027278m.g, Carubv10027292m.g, Carubv10027301m.g, Carubv10027314m.g, Carubv10027364m.g, Carubv10027378m.g, Carubv10027385m.g, Carubv10027386m.g,
Carubv10027417m.g, Carubv10027469m.g, Carubv10027475m.g, Carubv10027492m.g, Carubv10027509m.g, Carubv10027533m.g, Carubv10027552m.g, Carubv10027590m.g, Carubv10027599m.g, Carubv10027636m.g, Carubv10027682m.g, Carubv10027738m.g, Carubv10027742m.g, Carubv10027772m.g, Carubv10027774m.g, Carubv10027798m.g, Carubv10027864m.g, Carubv10027872m.g, Carubv10027879m.g, Carubv10027954m.g, Carubv10027997m.g, Carubv10028034m.g, Carubv10028054m.g, Carubv10028055m.g, Carubv10028083m.g,
Carubv10028121m.g, Carubv10028132m.g, Carubv10028186m.g, Carubv10028227m.g, Carubv10028236m.g, Carubv10028252m.g, Carubv10028280m.g, Carubv10028307m.g, Carubv10028314m.g, Carubv10028340m.g, Carubv10028341m.g, Carubv10028384m.g, Carubv10028394m.g, Carubv10028432m.g, Carubv10028441m.g, Carubv10028462m.g, Carubv10028530m.g, Carubv10028563m.g, Carubv10028594m.g, Carubv10028667m.g, Carubv10028689m.g
